Zymosterol biosynthesis in Mastacembelus armatus

Class: Steroid biosynthesis. Proteins placed by automatic annotation (unreviewed entries).

Sub-pathway: zymosterol from lanosterol
Step 5 of 6: 3beta-hydroxysteroid 3-dehydrogenase (EC 1.1.1.270); 17beta-estradiol 17-dehydrogenase (EC 1.1.1.62); 3beta-(or 20alpha)-hydroxysteroid dehydrogenase (EC 1.1.1.210). Genes: ENSMAMG00000001605.2 (A0A7N9AP15)
  a 3beta-hydroxysteroid + NADP(+) = a 3-oxosteroid + NADPH + H(+) [RHEA:34787]
  3-dehydro-4alpha-methylzymosterol + NADPH + H(+) = 4alpha-methylzymosterol + NADP(+) [RHEA:36379]
  4alpha-methyl-5alpha-cholest-7-en-3beta-ol + NADP(+) = 4alpha-methyl-5alpha-cholest-7-en-3-one + NADPH + H(+) [RHEA:18409]
  5alpha-cholest-8-en-3-one + NADPH + H(+) = 5alpha-cholest-8-en-3beta-ol + NADP(+) [RHEA:46852]
  17beta-estradiol + NADP(+) = estrone + NADPH + H(+) [RHEA:24616]
  4alpha-methyl-5alpha-cholest-8-en-3-one + NADPH + H(+) = 4alpha-methyl-5alpha-cholest-8-en-3beta-ol + NADP(+) [RHEA:46832]
  5alpha-androstane-3beta,17beta-diol + NADP(+) = 17beta-hydroxy-5alpha-androstan-3-one + NADPH + H(+) [RHEA:16297]
  zymosterone + NADPH + H(+) = zymosterol + NADP(+) [RHEA:33459]
Step 5 of 6: 3beta-hydroxysteroid 3-dehydrogenase (EC 1.1.1.270); 17beta-estradiol 17-dehydrogenase (EC 1.1.1.62); 3beta-(or 20alpha)-hydroxysteroid dehydrogenase (EC 1.1.1.210). Genes: ENSMAMG00000001605.2 (A0A7N9API6)
  a 3beta-hydroxysteroid + NADP(+) = a 3-oxosteroid + NADPH + H(+) [RHEA:34787]
  3-dehydro-4alpha-methylzymosterol + NADPH + H(+) = 4alpha-methylzymosterol + NADP(+) [RHEA:36379]
  17beta-estradiol + NADP(+) = estrone + NADPH + H(+) [RHEA:24616]
  5alpha-cholest-8-en-3-one + NADPH + H(+) = 5alpha-cholest-8-en-3beta-ol + NADP(+) [RHEA:46852]
  4alpha-methyl-5alpha-cholest-8-en-3-one + NADPH + H(+) = 4alpha-methyl-5alpha-cholest-8-en-3beta-ol + NADP(+) [RHEA:46832]
  zymosterone + NADPH + H(+) = zymosterol + NADP(+) [RHEA:33459]
  5alpha-androstane-3beta,17beta-diol + NADP(+) = 17beta-hydroxy-5alpha-androstan-3-one + NADPH + H(+) [RHEA:16297]
  4alpha-methyl-5alpha-cholest-7-en-3beta-ol + NADP(+) = 4alpha-methyl-5alpha-cholest-7-en-3-one + NADPH + H(+) [RHEA:18409]
Step 5 of 6: 3beta-hydroxysteroid 3-dehydrogenase (EC 1.1.1.270); 17beta-estradiol 17-dehydrogenase (EC 1.1.1.62); 3beta-(or 20alpha)-hydroxysteroid dehydrogenase (EC 1.1.1.210). Genes: ENSMAMG00000001605.2 (A0A3Q3RI92)
  a 3beta-hydroxysteroid + NADP(+) = a 3-oxosteroid + NADPH + H(+) [RHEA:34787]
  3-dehydro-4alpha-methylzymosterol + NADPH + H(+) = 4alpha-methylzymosterol + NADP(+) [RHEA:36379]
  zymosterone + NADPH + H(+) = zymosterol + NADP(+) [RHEA:33459]
  17beta-estradiol + NADP(+) = estrone + NADPH + H(+) [RHEA:24616]
  5alpha-cholest-8-en-3-one + NADPH + H(+) = 5alpha-cholest-8-en-3beta-ol + NADP(+) [RHEA:46852]
  5alpha-androstane-3beta,17beta-diol + NADP(+) = 17beta-hydroxy-5alpha-androstan-3-one + NADPH + H(+) [RHEA:16297]
  4alpha-methyl-5alpha-cholest-7-en-3beta-ol + NADP(+) = 4alpha-methyl-5alpha-cholest-7-en-3-one + NADPH + H(+) [RHEA:18409]
  4alpha-methyl-5alpha-cholest-8-en-3-one + NADPH + H(+) = 4alpha-methyl-5alpha-cholest-8-en-3beta-ol + NADP(+) [RHEA:46832]
Step 5 of 6: 3beta-hydroxysteroid 3-dehydrogenase (EC 1.1.1.270); 3beta-(or 20alpha)-hydroxysteroid dehydrogenase (EC 1.1.1.210); 17beta-estradiol 17-dehydrogenase (EC 1.1.1.62). Genes: ENSMAMG00000001605.2 (A0A3Q3KYU3)
  a 3beta-hydroxysteroid + NADP(+) = a 3-oxosteroid + NADPH + H(+) [RHEA:34787]
  3-dehydro-4alpha-methylzymosterol + NADPH + H(+) = 4alpha-methylzymosterol + NADP(+) [RHEA:36379]
  4alpha-methyl-5alpha-cholest-8-en-3-one + NADPH + H(+) = 4alpha-methyl-5alpha-cholest-8-en-3beta-ol + NADP(+) [RHEA:46832]
  zymosterone + NADPH + H(+) = zymosterol + NADP(+) [RHEA:33459]
  5alpha-cholest-8-en-3-one + NADPH + H(+) = 5alpha-cholest-8-en-3beta-ol + NADP(+) [RHEA:46852]
  4alpha-methyl-5alpha-cholest-7-en-3beta-ol + NADP(+) = 4alpha-methyl-5alpha-cholest-7-en-3-one + NADPH + H(+) [RHEA:18409]
  5alpha-androstane-3beta,17beta-diol + NADP(+) = 17beta-hydroxy-5alpha-androstan-3-one + NADPH + H(+) [RHEA:16297]
  17beta-estradiol + NADP(+) = estrone + NADPH + H(+) [RHEA:24616]
